Riboflavin metabolism in Komagataella pastoris (genes given as their S. cerevisiae orthologs)
Subsystem of ecModel_batch (Yeast-Species-GEMs, ec_Komagataella_pastoris_GEM), a genome-scale metabolic model of Komagataella pastoris (genes given as their S. cerevisiae orthologs). It holds 10 reactions and 8 genes.

reaction | equation | compartment | EC | gene rule | PMID
3,4-dihydroxy-2-butanone-4-phosphate synthase (No1) | D-ribulose 5-phosphate + 3.9683e-05 prot_Q99258 → 2-hydroxy-3-oxobutyl phosphate + formate + H+ | cytoplasm | - | RIB3 | -
riboflavin synthase (No1) | 2-hydroxy-3-oxobutyl phosphate + 5-amino-6-(D-ribitylamino)uracil + 0.003655 prot_P50861 → 6,7-dimethyl-8-(1-D-ribityl)lumazine + 2 H2O + phosphate | cytoplasm | - | RIB4 | -
riboflavin synthase (No1) | 2 6,7-dimethyl-8-(1-D-ribityl)lumazine + 0.0020807 prot_P38145 → 5-amino-6-(D-ribitylamino)uracil + riboflavin | cytoplasm | - | RIB5 | -
acid phosphatase (secreted) (No1) | FMN [extracellular] + H2O [extracellular] + 6.7999e-09 prot_P52290 [cytoplasm] → phosphate [extracellular] + riboflavin [extracellular] | several | - | DIA3 | -
FMN adenylyltransferase (No1) | ATP + FMN + H+ + 3.7534e-05 prot_P38913 → diphosphate + FAD | cytoplasm | - | FAD1 | -
GTP cyclohydrolase II (No1) | GTP + 3 H2O + 6.43e-07 prot_P38066 → 2,5-diamino-4-hydroxy-6-(5-phosphoribosylamino)pyrimidine + diphosphate + formate + 2 H+ | cytoplasm | - | RIB1 | -
2,5-diamino-6-ribosylamino-4(3H)-pyrimidinone 5'-phosphate reductase (NADPH) (No1) | 2,5-diamino-4-hydroxy-6-(5-phosphoribosylamino)pyrimidine + H+ + NADPH + 0.41667 prot_P33312 → 2,5-diamino-6-(5-phosphono)ribitylamino-4(3H)-pyrimidinone + NADP(+) | cytoplasm | - | RIB7 | -
2,5-diamino-6-ribitylamino-4(3H)-pyrimidinone 5'-phosphate deaminase (No1) | 2,5-diamino-6-(5-phosphono)ribitylamino-4(3H)-pyrimidinone + H+ + H2O + 2.3148e-09 prot_Q12362 → 5-amino-6-(5-phosphoribitylamino)uracil + ammonium | cytoplasm | - | RIB2 | -
thiamin diphosphatase (No1) | 2 H2O [extracellular] + TDP [extracellular] + 4.0258e-06 prot_P52290 [cytoplasm] → H+ [extracellular] + 2 phosphate [extracellular] + thiamine [extracellular] | several | - | DIA3 | -
thiamin phosphatase (No1) | H2O [extracellular] + TMP [extracellular] + 6.7999e-09 prot_P52290 [cytoplasm] → phosphate [extracellular] + thiamine [extracellular] | several | - | DIA3 | -